Naphthalene degradation - Desulfosarcina variabilis
KEGG pathway dvr00626
Organism: Desulfosarcina variabilis (Prokaryotes > Bacteria > Thermodesulfobacteriota > Desulfosarcina)
Genes are placed on KEGG's reference pathway by orthology. The organism may not use every step.
Only part of this genome's gene assignments is listed here.
Class: Metabolism > Xenobiotics biodegradation and metabolism

[Reactions]
  1-Hydroxymethylnaphthalene => 1-Naphthaldehyde. 1-Hydroxymethylnaphthalene + NAD+ <=> 1-Naphthaldehyde + NADH + H+ (R06917, EC 1.1.1.1). Catalysed by alcohol dehydrogenase, propanol-preferring: Dvar_78830; alcohol dehydrogenase: Dvar_29960.
  (2-Naphthyl)methanol => 2-Naphthaldehyde. (2-Naphthyl)methanol + NAD+ <=> 2-Naphthaldehyde + NADH + H+ (R06927, EC 1.1.1.1). Catalysed by alcohol dehydrogenase, propanol-preferring: Dvar_78830; alcohol dehydrogenase: Dvar_29960.
